A KEGG organism pathway
Organism: Prevotella histicola (Prokaryotes > Bacteria > Bacteroidota > Prevotella)
Derived from the reference map by orthology, which does not show that the pathway is active here.
Only part of this genome's gene assignments is listed here.

[Interactions and regulation (reference wiring, genes placed by orthology)]
  Key: -> activation, -| inhibition, => induced expression, =| repressed expression, --- binding, -+- dissociation, ..> indirect effect, -/- lost interaction, ... state change.
  Lipoprotein is linked to J5A62_00550 [lolC_E_F] (relation type not given)
  Lipopolysaccharide is linked to lptB (relation type not given)

[Genes]
  lptB (J5A62_01280): LPS export ABC transporter ATP-binding protein [K06861; EC 7.5.2.5]
  J5A62_00550: ABC transporter permease [K09808]
  J5A62_09505: ATP-binding cassette domain-containing protein [K09812]
  J5A62_00040: hypothetical protein [K11085; EC 7.5.2.6]
  J5A62_00210: ABC transporter ATP-binding protein [K11085; EC 7.5.2.6]
  J5A62_00290: ABC transporter permease subunit [K19341]

The pathway described above: ABC transporters - Prevotella histicola
KEGG pathway phis02010
Class: Environmental Information Processing > Membrane transport
